Organism: Oryza rufipogon
Source: OrufipogonCyc enzyme list, placed on PMN pathways by enzyme name (computationally predicted pathway/genome database)

Reaction steps:
1. glycerone phosphate + oleoyl-CoA => 1-oleoyl-2-lyso-glycerone phosphate + coenzyme A (EC 2.3.1.42)
   no enzyme is linked to this step in the database
2. 1-oleoyl-2-lyso-glycerone phosphate + NADPH + H+ => 1-oleoyl-sn-glycerol 3-phosphate + NADP+ (EC 1.1.1.101)
   no enzyme is linked to this step in the database
   follows step 4
3. 1-oleoyl-sn-glycerol 3-phosphate + oleoyl-CoA => bisoleoyl phosphatidate + coenzyme A (EC 2.3.1.51)
   no enzyme is linked to this step in the database
   follows step 4
4. sn-glycerol 3-phosphate + oleoyl-CoA => 1-oleoyl-sn-glycerol 3-phosphate + coenzyme A (EC 2.3.1.15)
   no enzyme is linked to this step in the database
   follows step 5
5. glycerone phosphate + NADH + H+ => sn-glycerol 3-phosphate + NAD+ (EC 1.1.1.8)
   enzyme: Glycerol-3-phosphate dehydrogenase, encoded by ORUFI04G05490
   enzyme: glycerol 3-phosphate dehydrogenase, encoded by ORUFI07G07840, ORUFI01G37440, ORUFI05G22730, ORUFI01G46930, ORUFI01G48920

Genes (6): ORUFI04G05490, ORUFI07G07840, ORUFI01G37440, ORUFI05G22730, ORUFI01G46930, ORUFI01G48920

The pathway described above is: phosphatidate biosynthesis (yeast)

Identifier: PWY-7411
Pathway class: Phospholipid Biosynthesis
Linked pathways: glycerone phosphate -> glycolysis; bisoleoyl phosphatidate -> phospholipid remodeling (phosphatidate) -> diacylglycerol and triacylglycerol biosynthesis -> CDP-diacylglycerol biosynthesis I
Evidence in the reference record: experimental
References: PMID 22910056, 21275641, 9370313, 10617610, 11544256, 1499720, 19150427, 2542283, 9401016, 10049376, 20332534, 16135509, 16267052, 20016004, 8408076, 1767529, 22090344

Summary (from the reference record of this pathway):
Phosphatidate (PA) is a central metabolite for the biosynthesis of triacylglycerols and major phospholipids such as phosphatidylcholine (PC), phosphatidylethanolamine (PE), phosphatidylserine (PS) and phosphatidylinositol (PI), the latter being synthesized through the metabolization of PA via the CDP-diacylglycerol pathway (see CDP-diacylglycerol biosynthesis I) [PMID 20332534]. Phosphatidate is known to be synthesized in yeast [PMID 10049376, 9401016] and mammals [PMID 9370313] by two pathways, one pathway takes the route via sn-glycerol 3-phosphate (G3P) (see phosphatidate biosynthesis II (the glycerol-3-phosphate pathway)) and the other pathway produces phosphatidate through glycerone phosphate (DHAP) (see phosphatidate biosynthesis I (the dihydroxyacetone pathway)). 

The impact of phosphatidate on the regulation of phospholipid biosynthesis has been under investigation for some time. It could be demonstrated that the transcriptional regulation of gene expression in Saccharomyces cerevisiae is subject to the content of phosphatidate in the cell which controls the biochemistry of enzymes active in the synthesis of phospholipids [PMID 21275641]. The formation of diacylglycerol (DAG), a precursor for triacylglycerol (TAG) and phospholipid biosynthesis, is catalyzed both by the triacylglycerol lipase TGL4 [PMID 16135509] and phosphatidate phosphatase PAH1 [PMID 2542283], the former catalyzing the degradation of TAG and the latter forming DAG by dephosphorylation of phosphatidate (PA). Both enzymes are regulated in their activity through a cyclin-dependent kinase (CDK1/CDC28) which phosphorylates both enzymes resulting in the activation of TGL4 and inactivation of PAH1 indicating their control of the flux in the DAG/TAG pathway, the gateway to phospholipids synthesis [PMID 19150427, 22910056]. 

In the G3P pathway glycerone phosphate is reduced to sn-glycerol 3-phosphate which is catalyzed by the NAD-dependent glycerol-3-phosphate dehydrogenase encoded in yeast by GPD1 [PMID 1499720]. Glycerol-3-phosphate is then the substrate for the two enzymes expressing dual glycerol-3-phosphate O-acyltransferase/dihydroxyacetone phosphate acyltransferase activity, i.e. SCT1p and GPT2p [PMID 11544256] which results in the formation of an lyso-phosphatidate. In the DHAP branch the latter enzymes also catalyze the esterification of glycerone phosphate with a fatty acid forming a lyso-glycerone phosphate which is subsequently reduced by the 1-acyl dihydroxyacetone phosphate reductase encoded by AYR1 [PMID 10617610] yielding the corresponding lyso-phosphatidate. In the last step of the pathway lyso-phosphatidate undergoes another acylation which forms the key product for phospholipid biosynthesis, i.e. phosphatidate. Because of the central metabolic position of phosphatidate it is not unexpected that many of the lyso-phospholipid acyltransferases accept lyso-phosphatidate, e.g. 1-oleoyl-sn-glycerol 3-phosphate as substrate and re-esterify it to the corresponding phosphatidate molecular species, e.g. bisoleoyl phosphatidate with varying efficiency. Besides the triacylglycerol lipases TGL4p [PMID 16135509, 16267052, 20332534] and TGL5p [PMID 16135509, 20016004] which also demonstrated oleoyl-CoA:lysophosphatidate acyltransferase (LPAT) activity the major LPATs in Saccharomyces cerevisiae are SLC1p [PMID 8408076, 1767529] and LOA1p [PMID 22090344] which have both a dual location at the endoplasmatic reticulum and lipid droplets in the yeast cell.
